Pathway: Glycosphingolipid biosynthesis - ganglio series - Monosiga brevicollis
KEGG pathway mbr00604
Organism: Monosiga brevicollis (Eukaryotes > Protists > other Opisthokonta > Choanoflagellates)
Genes are placed on KEGG's reference pathway by orthology. The organism may not use every step.
Class: Metabolism > Glycan biosynthesis and metabolism

Reactions:
- GM1 => GM2. GM1 + H2O <=> GM2 + D-Galactose (R06010, EC 3.2.1.23). Catalysed by beta-galactosidase: MONBRDRAFT_22533.
- GM2 => GM3. GM2 + H2O <=> GM3 + N-Acetyl-D-galactosamine (R06004, EC 3.2.1.52). Catalysed by hexosaminidase: MONBRDRAFT_18960, MONBRDRAFT_15452, MONBRDRAFT_25125, MONBRDRAFT_21466, MONBRDRAFT_12187, MONBRDRAFT_38414.

Other genes on the map:
- MONBRDRAFT_813: hypothetical protein [K03372; EC 2.3.1.-]
